Vesicle trafficking > endocytic trafficking > Retromer-mediated protein recycling > regulatory factor (SNX1)
Spirodela polyrhiza, MapMan bin assignment (PLAZA 5.0)

Identifier: 22.4.2.2
Parent bin: Vesicle trafficking > endocytic trafficking > Retromer-mediated protein recycling

Genes assigned to this bin (1):
- Spipo13G0003900
